DTDP-L-rhamnose biosynthesis in Vibrio nigripulchritudo

Class: Carbohydrate biosynthesis. Proteins placed by automatic annotation (unreviewed entries).

Member: dTDP-4-dehydrorhamnose 3,5-epimerase (EC 5.1.3.13). Genes: rfbC (VIBNI_A3643, U4KA47)
  dTDP-4-dehydro-6-deoxy-alpha-D-glucose = dTDP-4-dehydro-beta-L-rhamnose [RHEA:16969]
Member: dTDP-4-dehydrorhamnose reductase (EC 1.1.1.133). Genes: rmlD (VIBNI_A3644, U4K2W8)
  dTDP-beta-L-rhamnose + NADP(+) = dTDP-4-dehydro-beta-L-rhamnose + NADPH + H(+) [RHEA:21796]
